Pyridoxine 5'-phosphate biosynthesis in Caldimonas brevitalea

Class: Cofactor biosynthesis. Proteins placed by automatic annotation (unreviewed entries).

Sub-pathway: pyridoxine 5'-phosphate from D-erythrose 4-phosphate
Step 3 of 5: phosphoserine transaminase (EC 2.6.1.52). Genes: serC (AAW51_3728, A0A0G3BLV3)
  4-(phosphooxy)-L-threonine + 2-oxoglutarate = (R)-3-hydroxy-2-oxo-4-phosphooxybutanoate + L-glutamate [RHEA:16573]
  O-phospho-L-serine + 2-oxoglutarate = 3-phosphooxypyruvate + L-glutamate [RHEA:14329]
Step 5 of 5: pyridoxine 5'-phosphate synthase (EC 2.6.99.2). Genes: pdxJ (AAW51_4462, A0A0G3BT17)
  3-amino-2-oxopropyl phosphate + 1-deoxy-D-xylulose 5-phosphate = pyridoxine 5'-phosphate + phosphate + 2 H2O + H(+) [RHEA:15265]
